176090.4 (emmamglass/ProbioticsAndWomensHealth): Exchange and demand reactions
Organism: Streptococcus sinensis
48 reactions.

Boundary reactions, extracellular, both ways: L-Phenylalanine; PAN; L-Tyrosine; BIOT; L-Methionine; Riboflavin; Thyminose; Nitrate; Sulfate; L-Tryptophan; Ca2+; Deoxycytidine; Phosphate; L-Valine; Deoxyuridine; L-Histidine; Mg; Nitrite; Na+; Mn2+; Sulfite; K+; Fe2+; Thiamin; Co2+; Cl-; L-Proline; Folate; Pyridoxol; Inosine; L-Leucine; H2O; Nicotinamide; H+; L-Alanine; L-Arginine; L-Asparagine; L-Aspartate; L-Cysteine; L-Glutamine; L-Glutamate; Glycine; L-Isoleucine; L-Lysine; L-Serine; L-Threonine; D-Glucose.
Boundary reactions, cytosol, leaves the system: Biomass.